EMBL GEMs Thalassotalea crassostreae LPB0090: Amino Acid Metabolism
Organism: Thalassotalea crassostreae LPB0090
4 reactions and 4 genes.
The model file names no subsystems; reactions are grouped by the subsystem or pathway that their identifiers have in BiGG, VMH, KEGG or MetaCyc, so a group may be only a fragment of its pathway.

reaction | equation | compartment | EC | gene rule | PMID
L-alanine dehydrogenase | L-Alanine + H2O + NAD+ → H+ + NADH + Ammonium + Pyruvate | cytosol | 1.4.1.1 | WP_068546335.1 | -
Ornithine transacetylase | N2-Acetyl-L-ornithine + L-Glutamate ⇌ N-Acetyl-L-glutamate + Ornithine | cytosol | 2.3.1.35 | WP_068544363.1 | -
Phenylacetate-CoA ligase (indoleacetate) | ATP + CoA + Indole 3 acetate → AMP + Diphosphate + S-2-(indol-3-yl)acetyl-CoA | cytosol | - | WP_068544556.1 | -
Phosphoserine:homoserine phosphotransferase | L-Homoserine + O-Phospho-L-serine → O-Phospho-L-homoserine + L-Serine | cytosol | - | WP_068544318.1 | -

Genes: WP_068546335.1, WP_068544363.1, WP_068544556.1, WP_068544318.1